One subsystem of EMBL GEMs Oceanibacterium hippocampi CECT 7691, a genome-scale metabolic model of Oceanibacterium hippocampi CECT 7691: 7 reactions and 19 genes.
The model file names no subsystems; reactions are grouped by the subsystem or pathway that their identifiers have in BiGG, VMH, KEGG or MetaCyc, so a group may be only a fragment of its pathway.

reaction | equation | compartment | EC | gene rule | PMID
Alanine racemase | L-Alanine ⇌ D-Alanine | cytosol | 5.1.1.1 | WP_085883276.1 | -
D-Amino acid dehydrogenase | D-Alanine + FAD + H2O → FADH2 + Ammonium + Pyruvate | cytosol | 1.4.99.1 | WP_085883850.1 | -
L-alanine transaminase | 2-Oxoglutarate + L-Alanine ⇌ L-Glutamate + Pyruvate | cytosol | 2.6.1.2 | WP_085882210.1 or WP_085883171.1 or WP_085885211.1 or WP_085885773.1 | -
Aspartate transaminase | 2-Oxoglutarate + L-Aspartate ⇌ L-Glutamate + Oxaloacetate | cytosol | 2.6.1.1 | WP_085881458.1 or WP_085882210.1 or WP_085883232.1 or WP_085883334.1 or WP_085884915.1 or WP_085885044.1 or WP_085885211.1 or WP_085885764.1 | -
L-asparaginase | L-Asparagine + H2O → L-Aspartate + Ammonium | cytosol | 3.5.1.38 | WP_085885173.1 | -
Asparagine synthase (glutamine-hydrolysing) | L-Aspartate + ATP + L-Glutamine + H2O → AMP + L-Asparagine + L-Glutamate + H+ + Diphosphate | cytosol | 6.3.5.4 | WP_085881933.1 or WP_085881941.1 or WP_085883184.1 or WP_085884522.1 or WP_085885320.1 | -
L-aspartate oxidase | L-Aspartate + H2O + O2 → Hydrogen peroxide + Ammonium + Oxaloacetate | cytosol | 1.4.3.2 | WP_085884323.1 | -

Genes: WP_085883276.1, WP_085882210.1, WP_085883171.1, WP_085885211.1, WP_085885773.1, WP_085885173.1, WP_085881933.1, WP_085881941.1, WP_085883184.1, WP_085884522.1, WP_085885320.1, WP_085884323.1, WP_085881458.1, WP_085883232.1, WP_085883334.1, WP_085884915.1, WP_085885044.1, WP_085885764.1, WP_085883850.1

Subsystem: Alanine and Aspartate Metabolism